A KEGG organism pathway
Organism: Bacillus selenitireducens (Prokaryotes > Bacteria > Bacilli > Salisediminibacterium)
The steps and any description are KEGG's general ones. This genome's genes are matched to them by orthology.

Reaction sequence 1:
1. Phosphatidate => CDP-diacylglycerol. CTP + Phosphatidate <=> Diphosphate + CDP-diacylglycerol (R01799, EC 2.7.7.41). Catalysed by phosphatidate cytidylyltransferase: Bsel_1779.
2. CDP-diacylglycerol => Phosphatidylserine. CDP-diacylglycerol + L-Serine <=> CMP + Phosphatidylserine (R01800, EC 2.7.8.8). Catalysed by CDP-diacylglycerol---serine O-phosphatidyltransferase: Bsel_2397.
3. Phosphatidylserine => Phosphatidylethanolamine. Phosphatidylserine <=> Phosphatidylethanolamine + CO2 (R02055, EC 4.1.1.65). Catalysed by phosphatidylserine decarboxylase: Bsel_2396.

Further reactions:
- 1,2-Diacyl-sn-glycerol => Phosphatidate. ATP + 1,2-Diacyl-sn-glycerol <=> ADP + Phosphatidate (R02240, EC 2.7.1.107). Catalysed by diacylglycerol kinase (ATP): Bsel_0747.
- sn-Glycero-3-phosphocholine => sn-Glycerol 3-phosphate + Choline. sn-Glycero-3-phosphocholine + H2O <=> Choline + sn-Glycerol 3-phosphate (R01030, EC 3.1.4.46). Catalysed by glycerophosphoryl diester phosphodiesterase: Bsel_0297, Bsel_0664, Bsel_2344.
- sn-Glycerol 3-phosphate <=> Glycerone phosphate. sn-Glycerol 3-phosphate + NAD+ <=> Glycerone phosphate + NADH + H+ (R00842, EC 1.1.1.94). Catalysed by glycerol-3-phosphate dehydrogenase (NAD(P)+): Bsel_2142.
- 1-Acyl-sn-glycerol 3-phosphate => Phosphatidate. Phosphatidate + CoA <=> 1-Acyl-sn-glycerol 3-phosphate + Acyl-CoA (R02241, EC 2.3.1.51). Catalysed by 1-acyl-sn-glycerol-3-phosphate acyltransferase: Bsel_2147, Bsel_2775.
- Glycerone phosphate => sn-Glycerol 1-phosphate. sn-Glycerol 1-phosphate + NAD+ <=> Glycerone phosphate + NADH + H+ (R05679, EC 1.1.1.261). Catalysed by glycerol-1-phosphate dehydrogenase [NAD(P)+]: Bsel_0345, Bsel_1936.
- sn-Glycerol 1-phosphate => Heptaprenylglyceryl phosphate. sn-Glycerol 1-phosphate + all-trans-Heptaprenyl diphosphate <=> Heptaprenylglyceryl phosphate + Diphosphate (R12699, EC 2.5.1.-). Catalysed by heptaprenylglyceryl phosphate synthase: Bsel_0739.
- Heptaprenylglycerol => Diacetylheptaprenylglycerol. Heptaprenylglycerol + 2 Acetyl-CoA <=> Diacetylheptaprenylglycerol + 2 CoA (R12701, EC 2.3.1.-). Catalysed by heptaprenylglycerol acetyltransferase: Bsel_1094.
- Glycerone phosphate => sn-Glycerol 1-phosphate. sn-Glycerol 1-phosphate + NADP+ <=> Glycerone phosphate + NADPH + H+ (R05680, EC 1.1.1.261). Catalysed by glycerol-1-phosphate dehydrogenase [NAD(P)+]: Bsel_0345, Bsel_1936.
- sn-Glycerol 3-phosphate <=> Glycerone phosphate. sn-Glycerol 3-phosphate + NADP+ <=> Glycerone phosphate + NADPH + H+ (R00844, EC 1.1.1.94). Catalysed by glycerol-3-phosphate dehydrogenase (NAD(P)+): Bsel_2142.
- sn-Glycerol 3-phosphate <=> Glycerone phosphate. sn-Glycerol 3-phosphate + FAD <=> Glycerone phosphate + FADH2 (R00848, EC 1.1.5.3). Catalysed by glycerol-3-phosphate dehydrogenase: Bsel_0924, Bsel_2005, Bsel_2541, Bsel_2591; glycerol-3-phosphate dehydrogenase subunit B: Bsel_2004; glycerol-3-phosphate dehydrogenase subunit C: Bsel_2003.
- sn-Glycerol 3-phosphate => 1-Acyl-sn-glycerol 3-phosphate. Acyl phosphate + sn-Glycerol 3-phosphate <=> 1-Acyl-sn-glycerol 3-phosphate + Orthophosphate (R12241, EC 2.3.1.275). Catalysed by acyl phosphate:glycerol-3-phosphate acyltransferase: Bsel_2143.
- sn-Glycero-3-phosphoethanolamine => Ethanolamine + sn-Glycerol 3-phosphate. sn-Glycero-3-phosphoethanolamine + H2O <=> Ethanolamine + sn-Glycerol 3-phosphate (R01470, EC 3.1.4.46). Catalysed by glycerophosphoryl diester phosphodiesterase: Bsel_0297, Bsel_0664, Bsel_2344.
- CDP-diacylglycerol => Phosphatidylglycerophosphate. CDP-diacylglycerol + sn-Glycerol 3-phosphate <=> CMP + Phosphatidylglycerophosphate (R01801, EC 2.7.8.5). Catalysed by CDP-diacylglycerol---glycerol-3-phosphate 3-phosphatidyltransferase: Bsel_1808.
- Phosphatidylglycerophosphate => Phosphatidylglycerol. Phosphatidylglycerophosphate + H2O <=> Phosphatidylglycerol + Orthophosphate (R02029, EC 3.1.3.27). Catalysed by phosphatidylglycerophosphatase: Bsel_2385.
- Phosphatidylglycerol => Cardiolipin. 2 Phosphatidylglycerol <=> Cardiolipin + Glycerol (R07390, EC 2.7.8.-). Catalysed by cardiolipin synthase A/B: Bsel_1971.
- Phosphatidylglycerol => Cardiolipin. Phosphatidylglycerol + Phosphatidylethanolamine <=> Cardiolipin + Ethanolamine (R11062, EC 2.7.8.-). Catalysed by cardiolipin synthase C: Bsel_2858.

Other genes on the map:
- Bsel_1231: alpha/beta hydrolase fold protein [K01048; EC 3.1.1.5]

The pathway described above: Glycerophospholipid metabolism - Bacillus selenitireducens
KEGG pathway bse00564
Class: Metabolism > Lipid metabolism

Modules complete in this genome:
- Phosphatidylethanolamine (PE) biosynthesis, PA => PS => PE (M00093)
